Organism: Alternaria arborescens. Proteins placed by automatic annotation (unreviewed entries).

Sub-pathway: acetoacetyl-CoA from succinyl-CoA
Step 1 of 1: 3-oxoacid CoA-transferase (EC 2.8.3.5). Genes: AA0113_g4920 (A0A4Q4SAJ5), AA0113_g4391 (A0A4Q4SGY6), AA0113_g3067 (A0A4Q4SI50)
  a 3-oxo acid + succinyl-CoA = a 3-oxoacyl-CoA + succinate [RHEA:24564]

Pathway: succinyl-CoA degradation (ketone metabolism) in Alternaria arborescens.
